Organism: Vibrio toranzoniae. Proteins placed by automatic annotation (unreviewed entries).

Sub-pathway: GMP from XMP (L-Gln route)
Step 1 of 1: GMP synthase (glutamine-hydrolyzing) (EC 6.3.5.2). Genes: guaA (APQ14_09600, A0A120DGE6)
  XMP + L-glutamine + ATP + H2O = GMP + L-glutamate + AMP + diphosphate + 2 H(+) [RHEA:11680]

Pathway: GMP biosynthesis (purine metabolism) in Vibrio toranzoniae.
